A KEGG organism pathway
Organism: Spirosoma sp. KCTC 42546 (Prokaryotes > Bacteria > Bacteroidota > Spirosoma)
The steps and any description are KEGG's general ones. This genome's genes are matched to them by orthology.
Only part of this genome's gene assignments is listed here.

## Reaction sequence 1
1) Uracil <=> 5,6-Dihydrouracil. 5,6-Dihydrouracil + NAD+ <=> Uracil + NADH + H+ (R00977, EC 1.3.1.1). Catalysed by dihydropyrimidine dehydrogenase (NAD+) subunit PreT: EXU85_15855; dihydropyrimidine dehydrogenase (NAD+) subunit PreA: preA (EXU85_15850).
2) 5,6-Dihydrouracil <=> 3-Ureidopropionate. 5,6-Dihydrouracil + H2O <=> 3-Ureidopropionate (R02269, EC 3.5.2.2). Catalysed by dihydropyrimidinase: hydA (EXU85_15865).
3) 3-Ureidopropionate => beta-Alanine. 3-Ureidopropionate + H2O <=> beta-Alanine + CO2 + Ammonia (R00905, EC 3.5.1.6). Catalysed by beta-ureidopropionase: EXU85_15860; beta-ureidopropionase / N-carbamoyl-L-amino-acid hydrolase: EXU85_16150.
4) New starting compound: Thymine <=> (R)-5,6-Dihydrothymine. (R)-5,6-Dihydrothymine + NAD+ <=> Thymine + NADH + H+ (R11026, EC 1.3.1.1). Catalysed by dihydropyrimidine dehydrogenase (NAD+) subunit PreT: EXU85_15855; dihydropyrimidine dehydrogenase (NAD+) subunit PreA: preA.
5) (R)-5,6-Dihydrothymine <=> (R)-3-Ureidoisobutyrate. (R)-5,6-Dihydrothymine + H2O <=> (R)-3-Ureidoisobutyrate (R03055, EC 3.5.2.2). Catalysed by dihydropyrimidinase: hydA.
6) (R)-3-Ureidoisobutyrate => (R)-3-Amino-2-methylpropanoate. (R)-3-Ureidoisobutyrate + H2O <=> (R)-3-Amino-2-methylpropanoate + CO2 + Ammonia (R04666, EC 3.5.1.6). Catalysed by beta-ureidopropionase: EXU85_15860; beta-ureidopropionase / N-carbamoyl-L-amino-acid hydrolase: EXU85_16150.

## Reaction sequence 2
1) UMP <=> UDP. ATP + UMP <=> ADP + UDP (R00158, EC 2.7.4.22). Catalysed by uridylate kinase: EXU85_14140.
2) UDP <=> UTP. ATP + UDP <=> ADP + UTP (R00156, EC 2.7.4.6). Catalysed by nucleoside-diphosphate kinase: EXU85_31950.
3) UTP => CTP. ATP + UTP + Ammonia <=> ADP + Orthophosphate + CTP (R00571, EC 6.3.4.2). Catalysed by CTP synthase: EXU85_16070. Alternatively: ATP + UTP + L-Glutamine + H2O <=> ADP + Orthophosphate + CTP + L-Glutamate (R00573, EC 6.3.4.2). Catalysed by CTP synthase: EXU85_16070.
4) CTP <=> CDP. ATP + CDP <=> ADP + CTP (R00570, EC 2.7.4.6). Catalysed by nucleoside-diphosphate kinase: EXU85_31950.

## Reaction sequence 3
1) ADP => dADP. dADP + Thioredoxin disulfide + H2O <=> Thioredoxin + ADP (R02017, EC 1.17.4.1). Catalysed by ribonucleoside-diphosphate reductase alpha chain: EXU85_25685; ribonucleoside-diphosphate reductase beta chain: EXU85_33475.
2) dADP => dATP. ATP + dADP <=> ADP + dATP (R01137, EC 2.7.4.6). Catalysed by nucleoside-diphosphate kinase: EXU85_31950.
3) New starting compound: GDP => dGDP. dGDP + Thioredoxin disulfide + H2O <=> GDP + Thioredoxin (R02019, EC 1.17.4.1). Catalysed by ribonucleoside-diphosphate reductase alpha chain: EXU85_25685; ribonucleoside-diphosphate reductase beta chain: EXU85_33475.
4) dGDP => dGTP. ATP + dGDP <=> ADP + dGTP (R01857, EC 2.7.4.6). Catalysed by nucleoside-diphosphate kinase: EXU85_31950.
5) New starting compound: CDP => dCDP. dCDP + Thioredoxin disulfide + H2O <=> Thioredoxin + CDP (R02024, EC 1.17.4.1). Catalysed by ribonucleoside-diphosphate reductase alpha chain: EXU85_25685; ribonucleoside-diphosphate reductase beta chain: EXU85_33475.
6) dCDP <=> dCTP. ATP + dCDP <=> ADP + dCTP (R02326, EC 2.7.4.6). Catalysed by nucleoside-diphosphate kinase: EXU85_31950.
7) New starting compound: UDP => dUDP. dUDP + Thioredoxin disulfide + H2O <=> Thioredoxin + UDP (R02018, EC 1.17.4.1). Catalysed by ribonucleoside-diphosphate reductase alpha chain: EXU85_25685; ribonucleoside-diphosphate reductase beta chain: EXU85_33475.
8) dUDP <=> dUTP. ATP + dUDP <=> ADP + dUTP (R02331, EC 2.7.4.6). Catalysed by nucleoside-diphosphate kinase: EXU85_31950.

## Reaction sequence 4
1) L-Glutamine => Carbamoyl phosphate. 2 ATP + L-Glutamine + HCO3- + H2O <=> 2 ADP + Orthophosphate + L-Glutamate + Carbamoyl phosphate (R00575, EC 6.3.5.5). Catalysed by carbamoyl-phosphate synthase large subunit: carB (EXU85_33125); carbamoyl-phosphate synthase small subunit: carA (EXU85_01665).
2) Carbamoyl phosphate => N-Carbamoyl-L-aspartate. Carbamoyl phosphate + L-Aspartate <=> Orthophosphate + N-Carbamoyl-L-aspartate (R01397, EC 2.1.3.2). Catalysed by aspartate carbamoyltransferase catalytic subunit: EXU85_28160.
3) N-Carbamoyl-L-aspartate <=> (S)-Dihydroorotate. (S)-Dihydroorotate + H2O <=> N-Carbamoyl-L-aspartate (R01993, EC 3.5.2.3). Catalysed by dihydroorotase: EXU85_12035, EXU85_30665, EXU85_32965.
4) (S)-Dihydroorotate <=> Orotate. (S)-Dihydroorotate + Quinone <=> Orotate + Hydroquinone (R01868, EC 1.3.5.2). Catalysed by dihydroorotate dehydrogenase: EXU85_02070.
5) Orotate + 5-Phospho-alpha-D-ribose 1-diphosphate <=> Orotidine 5'-phosphate. Orotidine 5'-phosphate + Diphosphate <=> Orotate + 5-Phospho-alpha-D-ribose 1-diphosphate (R01870, EC 2.4.2.10). Catalysed by orotate phosphoribosyltransferase: EXU85_12055.
6) Orotidine 5'-phosphate => UMP. Orotidine 5'-phosphate <=> UMP + CO2 (R00965, EC 4.1.1.23). Catalysed by orotidine-5'-phosphate decarboxylase: pyrF (EXU85_07525).

## Reaction sequence 5 (genes listed for only part of it)
1) UDP => dUDP. Reaction R02018 (EXU85_25685, EXU85_33475), as in step 7 of reaction sequence 3.
2) dUDP <=> dUTP. Reaction R02331 (EXU85_31950), as in step 8 of reaction sequence 3.
3) dUTP => dUMP. Reaction R02100.
4) dUMP => dTMP. dUMP + 5,10-Methylenetetrahydrofolate <=> Dihydrofolate + dTMP (R02101, EC 2.1.1.45). Catalysed by thymidylate synthase: EXU85_18955.
5) dTMP => dTDP. Reaction R02094.
6) dTDP <=> dTTP. ATP + dTDP <=> ADP + dTTP (R02093, EC 2.7.4.6). Catalysed by nucleoside-diphosphate kinase: EXU85_31950.

## Further reactions
* Uracil => UMP. UMP + Diphosphate <=> Uracil + 5-Phospho-alpha-D-ribose 1-diphosphate (R00966, EC 2.4.2.9). Catalysed by uracil phosphoribosyltransferase: EXU85_02085; pyrimidine operon attenuation protein / uracil phosphoribosyltransferase: pyrR (EXU85_08135), EXU85_32010.
* UMP => Uridine. UMP + H2O <=> Uridine + Orthophosphate (R00963, EC 3.1.3.5). Catalysed by 5'-nucleotidase: EXU85_11580, EXU85_27290; 5'/3'-nucleotidase: surE (EXU85_20870).
* Uridine => UMP. ATP + Uridine <=> ADP + UMP (R00964, EC 2.7.1.48). Catalysed by uridine kinase: EXU85_00225.
* Uridine => UMP. UTP + Uridine <=> UDP + UMP (R00967). Catalysed by uridine kinase: EXU85_00225.
* Uridine => UMP. GTP + Uridine <=> GDP + UMP (R00968, EC 2.7.1.48). Catalysed by uridine kinase: EXU85_00225.
* Uridine => UMP. ITP + Uridine <=> IDP + UMP (R00970). Catalysed by uridine kinase: EXU85_00225.
* Uridine => UMP. dGTP + Uridine <=> dGDP + UMP (R01880). Catalysed by uridine kinase: EXU85_00225.
* Uridine => UMP. dTTP + Uridine <=> dTDP + UMP (R02097). Catalysed by uridine kinase: EXU85_00225.
* Uridine => UMP. dCTP + Uridine <=> dCDP + UMP (R02327). Catalysed by uridine kinase: EXU85_00225.
* Uridine => UMP. dUTP + Uridine <=> dUDP + UMP (R02332). Catalysed by uridine kinase: EXU85_00225.
* dUMP => Deoxyuridine. dUMP + H2O <=> Deoxyuridine + Orthophosphate (R02102, EC 3.1.3.5). Catalysed by 5'-nucleotidase: EXU85_11580, EXU85_27290; 5'/3'-nucleotidase: surE.
* Deoxyuridine => dUMP. ATP + Deoxyuridine <=> ADP + dUMP (R02099, EC 2.7.1.21). Catalysed by thymidine kinase: EXU85_00085.
* dTMP => Thymidine. dTMP + H2O <=> Thymidine + Orthophosphate (R01569, EC 3.1.3.5). Catalysed by 5'-nucleotidase: EXU85_11580, EXU85_27290; 5'/3'-nucleotidase: surE.
* Thymidine => dTMP. ATP + Thymidine <=> ADP + dTMP (R01567, EC 2.7.1.21). Catalysed by thymidine kinase: EXU85_00085.
* dTTP => dTMP. dTTP + H2O <=> dTMP + Diphosphate (R11323, EC 3.6.1.-). Catalysed by nucleoside triphosphate pyrophosphatase: maf (EXU85_28110).
* UTP => UMP. UTP + H2O <=> UMP + Diphosphate (R00662, EC 3.6.1.-). Catalysed by nucleoside triphosphate pyrophosphatase: maf.
* CTP => CMP. CTP + H2O <=> CMP + Diphosphate (R00515, EC 3.6.1.-). Catalysed by nucleoside triphosphate pyrophosphatase: maf.
* Cytosine => Uracil. Cytosine + H2O <=> Uracil + Ammonia (R00974, EC 3.5.4.1). Catalysed by cytosine/creatinine deaminase: EXU85_01605.
* Cytidine => CMP. ATP + Cytidine <=> ADP + CMP (R00513, EC 2.7.1.48). Catalysed by uridine kinase: EXU85_00225.
* CMP => Cytidine. CMP + H2O <=> Cytidine + Orthophosphate (R00511, EC 3.1.3.5). Catalysed by 5'-nucleotidase: EXU85_11580, EXU85_27290; 5'/3'-nucleotidase: surE.
* Cytidine => CMP. UTP + Cytidine <=> UDP + CMP (R00516). Catalysed by uridine kinase: EXU85_00225.
* CMP <=> CDP. ATP + CMP <=> ADP + CDP (R00512, EC 2.7.4.25). Catalysed by CMP/dCMP kinase: EXU85_25005.
* dCMP => dUMP. dCMP + H2O <=> dUMP + Ammonia (R01663, EC 3.5.4.12). Catalysed by dCMP deaminase: EXU85_15555.
* dCMP => Deoxycytidine. dCMP + H2O <=> Deoxycytidine + Orthophosphate (R01664, EC 3.1.3.5). Catalysed by 5'-nucleotidase: EXU85_11580, EXU85_27290; 5'/3'-nucleotidase: surE.
* Deoxycytidine => dCMP. ATP + Deoxycytidine <=> ADP + dCMP (R01666, EC 2.7.1.74). Catalysed by deoxyadenosine/deoxycytidine kinase: EXU85_20770.
* dCMP <=> dCDP. ATP + dCMP <=> ADP + dCDP (R01665, EC 2.7.4.25). Catalysed by CMP/dCMP kinase: EXU85_25005.
* 2'-Deoxy-5-hydroxymethylcytidine-5'-diphosphate => 2'-Deoxy-5-hydroxymethylcytidine-5'-triphosphate. 2'-Deoxy-5-hydroxymethylcytidine-5'-diphosphate + ATP <=> 2'-Deoxy-5-hydroxymethylcytidine-5'-triphosphate + ADP (R00139, EC 2.7.4.6). Catalysed by nucleoside-diphosphate kinase: EXU85_31950.
* Cytidine => CMP. GTP + Cytidine <=> GDP + CMP (R00517, EC 2.7.1.48). Catalysed by uridine kinase: EXU85_00225.
* Cytidine => CMP. dATP + Cytidine <=> dADP + CMP (R01548). Catalysed by uridine kinase: EXU85_00225.
* Cytidine => CMP. dGTP + Cytidine <=> dGDP + CMP (R02091). Catalysed by uridine kinase: EXU85_00225.
* Cytidine => CMP. dCTP + Cytidine <=> dCDP + CMP (R02371). Catalysed by uridine kinase: EXU85_00225.
* Cytidine => CMP. dUTP + Cytidine <=> dUDP + CMP (R02372). Catalysed by uridine kinase: EXU85_00225.
* 5-Methylcytosine => Thymine. 5-Methylcytosine + H2O <=> Thymine + Ammonia (R01411, EC 3.5.4.1). Catalysed by cytosine/creatinine deaminase: EXU85_01605.
* 3'-UMP => Uridine. 3'-UMP + H2O <=> Uridine + Orthophosphate (R01877, EC 3.1.3.6). Catalysed by 5'/3'-nucleotidase: surE.
* 3'-CMP => Cytidine. 3'-CMP + H2O <=> Cytidine + Orthophosphate (R02370, EC 3.1.3.6). Catalysed by 5'/3'-nucleotidase: surE.

This pathway is Pyrimidine metabolism - Spirosoma sp. KCTC 42546.
KEGG pathway spik00240
Class: Metabolism > Nucleotide metabolism

## Modules complete in this genome
* Pyrimidine degradation, uracil => beta-alanine, thymine => 3-aminoisobutanoate (M00046)
* Pyrimidine ribonucleotide biosynthesis, UMP => UDP/UTP,CDP/CTP (M00052)
* Deoxyribonucleotide biosynthesis, ADP/GDP/CDP/UDP => dATP/dGTP/dCTP/dUTP (M00053)
